EMBL GEMs Lactobacillus rennini DSM 20253: Lipopolysaccharide Biosynthesis / Recycling
Organism: Lactobacillus rennini DSM 20253
32 reactions and 6 genes.
The model file names no subsystems; reactions are grouped by the subsystem or pathway that their identifiers have in BiGG, VMH, KEGG or MetaCyc, so a group may be only a fragment of its pathway.

reaction | equation | compartment | EC | gene rule | PMID
KDOPS: 3-deoxy -D-manno-octulosonic -acid 8-phosphate synthase | D-Arabinose 5-phosphate + H2O + Phosphoenolpyruvate -> 3-Deoxy-D-manno-octulosonate 8-phosphate + Phosphate | cytosol | 2.5.1.55 | - | -
KDOPP: 3-deoxy-manno-octulosonate-8-phosphatase | H2O + 3-Deoxy-D-manno-octulosonate 8-phosphate -> 3-Deoxy-D-manno-2-octulosonate + Phosphate | cytosol | 3.1.3.45 | - | -
KDOCT2: 3-deoxy-manno-octulosonate cytidylyltransferase | CTP + 3-Deoxy-D-manno-2-octulosonate -> CMP-3-deoxy-D-manno-octulosonate + Diphosphate | cytosol | 2.7.7.38 | - | -
MOAT: 3-deoxy-D-manno-octulosonic acid transferase | CMP-3-deoxy-D-manno-octulosonate + 2,3,2'3'-Tetrakis(beta-hydroxymyristoyl)-D-glucosaminyl-1,6-beta-D-glucosamine 1,4'-bisphosphate -> CMP + H+ + KDO-lipid IV(A) | cytosol | 2.4.99.12 | - | -
MOAT2: 3-deoxy-D-manno-octulosonic acid transferase | CMP-3-deoxy-D-manno-octulosonate + KDO-lipid IV(A) -> CMP + H+ + KDO(2)-lipid IV(A) | cytosol | 2.4.99.13 | - | -
EDTXS1: Endotoxin Synthesis (lauroyl transferase) | Dodecanoyl-ACP (n-C12:0ACP) + KDO(2)-lipid IV(A) -> Acyl carrier protein + KDO(2)-lipid IV(A) with laurate | cytosol | 2.3.1.241 | - | -
UAGAAT: UDP-N-acetylglucosamine acyltransferase | (R)-3-Hydroxytetradecanoyl-[acyl-carrier protein] + UDP-N-acetyl-D-glucosamine <-> Acyl carrier protein + UDP-3-O-(3-hydroxytetradecanoyl)-N-acetylglucosamine | cytosol | 2.3.1.129 | - | -
UHGADA: UDP-3-O-acetylglucosamine deacetylase | H2O + UDP-3-O-(3-hydroxytetradecanoyl)-N-acetylglucosamine -> Acetate + UDP-3-O-(3-hydroxytetradecanoyl)-D-glucosamine | cytosol | 3.5.1.108 | - | -
U23GAAT: UDP-3-O-(3-hydroxymyristoyl)glucosamine acyltransferase | (R)-3-Hydroxytetradecanoyl-[acyl-carrier protein] + UDP-3-O-(3-hydroxytetradecanoyl)-D-glucosamine -> Acyl carrier protein + H+ + UDP-2,3-bis(3-hydroxytetradecanoyl)glucosamine | cytosol | 2.3.1.191 | - | -
LPADSS: Lipid A disaccaride synthase | 2,3-Bis(3-hydroxytetradecanoyl)-beta-D-glucosaminyl 1-phosphate + UDP-2,3-bis(3-hydroxytetradecanoyl)glucosamine -> H+ + Lipid A Disaccharide + UDP | cytosol | 2.4.1.182 | - | -
TDSK: Tetraacyldisaccharide 4'kinase | ATP + Lipid A Disaccharide -> ADP + H+ + 2,3,2'3'-Tetrakis(beta-hydroxymyristoyl)-D-glucosaminyl-1,6-beta-D-glucosamine 1,4'-bisphosphate | cytosol | 2.7.1.130 | - | -
USHD: UDP-sugar hydrolase | H2O + UDP-2,3-bis(3-hydroxytetradecanoyl)glucosamine -> 2 H+ + 2,3-Bis(3-hydroxytetradecanoyl)-beta-D-glucosaminyl 1-phosphate + UMP | cytosol | 3.6.1.54 | - | -
EDTXS2: Endotoxin Synthesis (myristoyl transferase) | KDO(2)-lipid IV(A) with laurate + Myristoyl-ACP (n-C14:0ACP) -> Acyl carrier protein + KDO(2)-lipid (A) | cytosol | 2.3.1.243 | - | -
HEPT1: Heptosyltransferase I (LPS core synthesis) | ADP-L-glycero-D-manno-heptose + KDO(2)-lipid (A) -> ADP + H+ + Heptosyl-kdo2-lipidA | cytosol | 2.4 | - | -
HEPT2: Heptosyltransferase II (LPS core synthesis) | ADP-L-glycero-D-manno-heptose + Heptosyl-kdo2-lipidA -> ADP + H+ + Heptosyl-heptosyl-kdo2-lipidA | cytosol | 2 | - | -
HEPK1: LPS heptose kinase I (LPS core synthesis) | ATP + Heptosyl-heptosyl-kdo2-lipidA -> ADP + H+ + Phospho-heptosyl-heptosyl-kdo2-lipidA | cytosol | - | - | -
HEPT3: Heptosyltransferase III (LPS core synthesis) | ADP-L-glycero-D-manno-heptose + Phospho-heptosyl-heptosyl-kdo2-lipidA -> ADP + H+ + Heptosyl-phospho-heptosyl-heptosyl-kdo2-lipidA | cytosol | - | - | -
HEPK2: LPS heptose kinase II (LPS core synthesis) | ATP + Heptosyl-phospho-heptosyl-heptosyl-kdo2-lipidA -> ADP + H+ + Phospho-heptosyl-phospho-heptosyl-heptosyl-kdo2-lipidA | cytosol | - | - | -
MOAT3C: 3-deoxy-D-manno-octulosonic acid transferase III (LPS core biosynthesis) | CMP-3-deoxy-D-manno-octulosonate + Phospho-heptosyl-phospho-heptosyl-heptosyl-kdo2-lipidA -> CMP + H+ + Kdo-phospho-heptosyl-phospho-heptosyl-heptosyl-kdo2-lipidA | cytosol | - | - | -
RHAT1: Rhamnosyltransferase I (LPS core biosynthesis) | DTDP-L-rhamnose + Kdo-phospho-heptosyl-phospho-heptosyl-heptosyl-kdo2-lipidA -> DTDP + H+ + Inner core oligosaccharide lipid A (E coli) | cytosol | - | - | -
GLCTR1: Glucosyltransferase I (LPS core synthesis) | Inner core oligosaccharide lipid A (E coli) + UDPglucose -> Glucosyl-inner core oligosaccharide lipid A + H+ + UDP | cytosol | - | - | -
GALT1: Galactosyltransferase I (LPS core synthesis) | Glucosyl-inner core oligosaccharide lipid A + UDPglucose -> Galactosyl-glucosyl-inner core oligosaccharide lipid A + H+ + UDP | cytosol | - | - | -
GLCTR2: Glucosyltransferase II (LPS core synthesis) | Galactosyl-glucosyl-inner core oligosaccharide lipid A + UDPglucose -> Glucosyl-galactosyl-glucosyl-inner core oligosaccharide lipid A + H+ + UDP | cytosol | - | WP_057874576.1 | -
GLCTR3: Glucosyltransferase III (LPS core synthesis) | Glucosyl-galactosyl-glucosyl-inner core oligosaccharide lipid A + UDPglucose -> Glucosyl-glucosyl-galactosyl-glucosyl-inner core oligosaccharide lipid A + H+ + UDP | cytosol | - | WP_057873328.1 | -
HEPT4: Heptosyltransferase IV (LPS core synthesis) | ADP-L-glycero-D-manno-heptose + Glucosyl-glucosyl-galactosyl-glucosyl-inner core oligosaccharide lipid A -> ADP + Core oligosaccharide lipid A + H+ | cytosol | 2.4.1.56 | - | -
COLIPAabcpp: Core oligosaccharide lipid A transport via ABC system (periplasm) | ATP [cytosol] + Core oligosaccharide lipid A [cytosol] + H2O [cytosol] -> ADP [cytosol] + H+ [cytosol] + Phosphate [cytosol] + Core oligosaccharide lipid A [periplasm] | several | - | WP_057873773.1 | -
COLIPAtex: Core oligosaccharide lipid A transport via vector (periplasm to extracellular) | Core oligosaccharide lipid A [periplasm] -> Core oligosaccharide lipid A [extracellular space] | several | - | - | -
S7PI: Sedoheptulose 7-phosphate isomerase | Sedoheptulose 7-phosphate -> D-Glycero-D-manno-heptose 7-phosphate | cytosol | 5.3.1.28 | WP_057874171.1 | -
GMHEPK: D-glycero-D-manno-heptose 7-phosphate kinase | ATP + D-Glycero-D-manno-heptose 7-phosphate -> ADP + D-Glycero-D-manno-heptose 1,7-bisphosphate + H+ | cytosol | - | WP_057874627.1 | -
GMHEPPA: D-glycero-D-manno-heptose 1,7-bisphosphate phosphatase | D-Glycero-D-manno-heptose 1,7-bisphosphate + H2O -> D-Glycero-D-manno-heptose 1-phosphate + Phosphate | cytosol | - | - | -
GMHEPAT: D-glycero-D-manno-hepose 1-phosphate adenyltransferase | ATP + D-Glycero-D-manno-heptose 1-phosphate + H+ -> ADP-D-glycero-D-manno-heptose + Diphosphate | cytosol | 2.7.7.70 | WP_057874627.1 | -
AGMHE: ADP-D-glycero-D-manno-heptose epimerase | ADP-D-glycero-D-manno-heptose -> ADP-L-glycero-D-manno-heptose | cytosol | 5.1.3.20 | WP_083485573.1 | -